Fatty acid biosynthesis in Salmonella enterica subsp. arizonae serovar 62:z4,z23:-

Class: Lipid metabolism. Proteins placed by automatic annotation (unreviewed entries).

Member: enoyl-[acyl-carrier-protein] reductase (NADH) (EC 1.3.1.9). Genes: SARI_01263 (A9MQ21)
  a 2,3-saturated acyl-[ACP] + NAD(+) = a (2E)-enoyl-[ACP] + NADH + H(+) [RHEA:10240]
Member: 3-oxoacyl-[acyl-carrier-protein] reductase (EC 1.1.1.100). Genes: SARI_01803 (A9MGC7)
  a (3R)-hydroxyacyl-[ACP] + NADP(+) = a 3-oxoacyl-[ACP] + NADPH + H(+) [RHEA:17397]
Member: beta-ketoacyl-[acyl-carrier-protein] synthase I (EC 2.3.1.41). Genes: SARI_00522 (A9MJ48)
  a fatty acyl-[ACP] + malonyl-[ACP] + H(+) = a 3-oxoacyl-[ACP] + holo-[ACP] + CO2 [RHEA:22836]
  (3Z)-decenoyl-[ACP] + malonyl-[ACP] + H(+) = 3-oxo-(5Z)-dodecenoyl-[ACP] + holo-[ACP] + CO2 [RHEA:54940]
Member: beta-ketoacyl-[acyl-carrier-protein] synthase I (EC 2.3.1.41); beta-ketoacyl-[acyl-carrier-protein] synthase II (EC 2.3.1.179). Genes: SARI_01801 (A9MGC5)
  a fatty acyl-[ACP] + malonyl-[ACP] + H(+) = a 3-oxoacyl-[ACP] + holo-[ACP] + CO2 [RHEA:22836]
  (9Z)-hexadecenoyl-[ACP] + malonyl-[ACP] + H(+) = 3-oxo-(11Z)-octadecenoyl-[ACP] + holo-[ACP] + CO2 [RHEA:55040]
Member: [acyl-carrier-protein] S-malonyltransferase (EC 2.3.1.39). Genes: SARI_01804 (A9MGC8), SARI_04164 (A9MN23)
  holo-[ACP] + malonyl-CoA = malonyl-[ACP] + CoA [RHEA:41792]
Member: oxaloacetate decarboxylase (Na(+) extruding) (EC 7.2.4.2). Genes: SARI_04254 (A9MNV5)
  oxaloacetate + 2 Na(+)(in) + H(+) = pyruvate + 2 Na(+)(out) + CO2 [RHEA:57724]
Other members. Genes: acpP (SARI_00092, A9MF93), acpP (SARI_01802, A9MGC6)
